Organism: Porphyromonas loveana. Proteins placed by automatic annotation (unreviewed entries).

Sub-pathway: pyridoxine 5'-phosphate from D-erythrose 4-phosphate
Step 2 of 5: 4-phosphoerythronate dehydrogenase (EC 1.1.1.290). Genes: pdxB (C7382_11027, A0A2U1FB01)
  4-phospho-D-erythronate + NAD(+) = (R)-3-hydroxy-2-oxo-4-phosphooxybutanoate + NADH + H(+) [RHEA:18829]
Step 3 of 5: phosphoserine transaminase (EC 2.6.1.52). Genes: serC (C7382_10289, A0A2U1FPC3)
  4-(phosphooxy)-L-threonine + 2-oxoglutarate = (R)-3-hydroxy-2-oxo-4-phosphooxybutanoate + L-glutamate [RHEA:16573]
  O-phospho-L-serine + 2-oxoglutarate = 3-phosphooxypyruvate + L-glutamate [RHEA:14329]
Step 5 of 5: pyridoxine 5'-phosphate synthase (EC 2.6.99.2). Genes: pdxJ (C7382_11737, A0A2U1F6N6)
  3-amino-2-oxopropyl phosphate + 1-deoxy-D-xylulose 5-phosphate = pyridoxine 5'-phosphate + phosphate + 2 H2O + H(+) [RHEA:15265]

Pathway: pyridoxine 5'-phosphate biosynthesis (cofactor biosynthesis) in Porphyromonas loveana.
